Prephenate biosynthesis in Brevibacillus centrosporus

Class: Metabolic intermediate biosynthesis. Proteins placed by automatic annotation (unreviewed entries).

Sub-pathway: prephenate from chorismate
Step 1 of 1: chorismate mutase (EC 5.4.99.5). Genes: SAMN05518846_11272 (A0A1I3YXD7)
  chorismate = prephenate [RHEA:13897]
